Fatty acid degradation - Antiquaquibacter oligotrophicus
KEGG pathway aog00071
Organism: Antiquaquibacter oligotrophicus (Prokaryotes > Bacteria > Actinomycetota > Antiquaquibacter)
Projected from a reference pathway through KEGG orthologs, so not all of it need apply to this organism.
Class: Metabolism > Lipid metabolism

beta-Oxidation (module M00087, partly present):
Step 1: Palmitoyl-CoA => trans-Hexadec-2-enoyl-CoA. Palmitoyl-CoA + FAD <=> trans-Hexadec-2-enoyl-CoA + FADH2 (R01279, EC 1.3.3.6). Catalysed by acyl-CoA oxidase: LH407_06220.
Step 2: trans-Hexadec-2-enoyl-CoA <=> (S)-3-Hydroxyhexadecanoyl-CoA. (S)-3-Hydroxyhexadecanoyl-CoA <=> trans-Hexadec-2-enoyl-CoA + H2O (R04738, EC 4.2.1.17). Catalysed by enoyl-CoA hydratase: LH407_11695.
Step 3: (S)-3-Hydroxyhexadecanoyl-CoA <=> 3-Oxopalmitoyl-CoA. Reaction R04737. No gene is listed for this step.
Step 4: 3-Oxopalmitoyl-CoA <=> Tetradecanoyl-CoA + Acetyl-CoA. Tetradecanoyl-CoA + Acetyl-CoA <=> CoA + 3-Oxopalmitoyl-CoA (R03991, EC 2.3.1.16). Catalysed by acetyl-CoA acyltransferase: LH407_14110.
Step 5: Tetradecanoyl-CoA => trans-Tetradec-2-enoyl-CoA. Tetradecanoyl-CoA + FAD <=> trans-Tetradec-2-enoyl-CoA + FADH2 (R03990, EC 1.3.3.6). Catalysed by acyl-CoA oxidase: LH407_06220.
Step 6: trans-Tetradec-2-enoyl-CoA <=> (S)-3-Hydroxytetradecanoyl-CoA. (S)-3-Hydroxytetradecanoyl-CoA <=> trans-Tetradec-2-enoyl-CoA + H2O (R04740, EC 4.2.1.17). Catalysed by enoyl-CoA hydratase: LH407_11695.
Step 7: (S)-3-Hydroxytetradecanoyl-CoA <=> 3-Oxotetradecanoyl-CoA. Reaction R04739. No gene is listed for this step.
Step 8: 3-Oxotetradecanoyl-CoA <=> Lauroyl-CoA + Acetyl-CoA. Lauroyl-CoA + Acetyl-CoA <=> CoA + 3-Oxotetradecanoyl-CoA (R03858, EC 2.3.1.16). Catalysed by acetyl-CoA acyltransferase: LH407_14110.
Step 9: Lauroyl-CoA => 2-trans-Dodecenoyl-CoA. Lauroyl-CoA + FAD <=> 2-trans-Dodecenoyl-CoA + FADH2 (R03857, EC 1.3.3.6). Catalysed by acyl-CoA oxidase: LH407_06220.
Step 10: 2-trans-Dodecenoyl-CoA <=> (S)-3-Hydroxydodecanoyl-CoA. (S)-3-Hydroxydodecanoyl-CoA <=> 2-trans-Dodecenoyl-CoA + H2O (R04170, EC 4.2.1.17). Catalysed by enoyl-CoA hydratase: LH407_11695.
Step 11: (S)-3-Hydroxydodecanoyl-CoA <=> 3-Oxododecanoyl-CoA. Reaction R04741. No gene is listed for this step.
Step 12: 3-Oxododecanoyl-CoA <=> Decanoyl-CoA + Acetyl-CoA. Decanoyl-CoA + Acetyl-CoA <=> CoA + 3-Oxododecanoyl-CoA (R04742, EC 2.3.1.16). Catalysed by acetyl-CoA acyltransferase: LH407_14110.
Step 13: Decanoyl-CoA => trans-Dec-2-enoyl-CoA. Decanoyl-CoA + FAD <=> trans-Dec-2-enoyl-CoA + FADH2 (R04754, EC 1.3.3.6). Catalysed by acyl-CoA oxidase: LH407_06220.
Step 14: trans-Dec-2-enoyl-CoA <=> (S)-Hydroxydecanoyl-CoA. (S)-Hydroxydecanoyl-CoA <=> trans-Dec-2-enoyl-CoA + H2O (R04744, EC 4.2.1.17). Catalysed by enoyl-CoA hydratase: LH407_11695.
Step 15: (S)-Hydroxydecanoyl-CoA <=> 3-Oxodecanoyl-CoA. Reaction R04743. No gene is listed for this step.
Step 16: 3-Oxodecanoyl-CoA <=> Octanoyl-CoA + Acetyl-CoA. Octanoyl-CoA + Acetyl-CoA <=> CoA + 3-Oxodecanoyl-CoA (R03778, EC 2.3.1.16). Catalysed by acetyl-CoA acyltransferase: LH407_14110.
Step 17: Octanoyl-CoA => trans-Oct-2-enoyl-CoA. Octanoyl-CoA + FAD <=> trans-Oct-2-enoyl-CoA + FADH2 (R03777, EC 1.3.3.6). Catalysed by acyl-CoA oxidase: LH407_06220.
Step 18: trans-Oct-2-enoyl-CoA <=> (S)-3-Hydroxyoctanoyl-CoA. (S)-3-Hydroxyoctanoyl-CoA <=> trans-Oct-2-enoyl-CoA + H2O (R04746, EC 4.2.1.17). Catalysed by enoyl-CoA hydratase: LH407_11695.
Step 19: (S)-3-Hydroxyoctanoyl-CoA <=> 3-Oxooctanoyl-CoA. Reaction R04745. No gene is listed for this step.
Step 20: 3-Oxooctanoyl-CoA <=> Hexanoyl-CoA + Acetyl-CoA. Hexanoyl-CoA + Acetyl-CoA <=> CoA + 3-Oxooctanoyl-CoA (R04747, EC 2.3.1.16). Catalysed by acetyl-CoA acyltransferase: LH407_14110.
Step 21: Hexanoyl-CoA => trans-Hex-2-enoyl-CoA. Hexanoyl-CoA + FAD <=> trans-Hex-2-enoyl-CoA + FADH2 (R04751, EC 1.3.3.6). Catalysed by acyl-CoA oxidase: LH407_06220.
Step 22: trans-Hex-2-enoyl-CoA <=> (S)-Hydroxyhexanoyl-CoA. (S)-Hydroxyhexanoyl-CoA <=> trans-Hex-2-enoyl-CoA + H2O (R04749, EC 4.2.1.17). Catalysed by enoyl-CoA hydratase: LH407_11695.
Step 23: (S)-Hydroxyhexanoyl-CoA <=> 3-Oxohexanoyl-CoA. Reaction R04748. No gene is listed for this step.
Step 24: 3-Oxohexanoyl-CoA <=> Butanoyl-CoA + Acetyl-CoA. Acetyl-CoA + Butanoyl-CoA <=> CoA + 3-Oxohexanoyl-CoA (R01177, EC 2.3.1.16). Catalysed by acetyl-CoA acyltransferase: LH407_14110.
Step 25: Butanoyl-CoA => Crotonoyl-CoA. Butanoyl-CoA + FAD <=> FADH2 + Crotonoyl-CoA (R01175, EC 1.3.3.6). Catalysed by acyl-CoA oxidase: LH407_06220.
Step 26: Crotonoyl-CoA <=> (S)-3-Hydroxybutanoyl-CoA. (S)-3-Hydroxybutanoyl-CoA <=> Crotonoyl-CoA + H2O (R03026, EC 4.2.1.17). Catalysed by enoyl-CoA hydratase: LH407_11695.
Step 27: (S)-3-Hydroxybutanoyl-CoA <=> Acetoacetyl-CoA. Reaction R01975. No gene is listed for this step.
Step 28: Acetoacetyl-CoA <=> Acetyl-CoA. 2 Acetyl-CoA <=> CoA + Acetoacetyl-CoA (R00238, EC 2.3.1.16). Catalysed by acetyl-CoA acyltransferase: LH407_14110.

Further reactions:
Hexadecanoic acid <=> Palmitoyl-CoA. ATP + Hexadecanoic acid + CoA <=> AMP + Palmitoyl-CoA + Diphosphate (R01280, EC 6.2.1.3). Catalysed by long-chain-fatty-acid---CoA ligase: LH407_01065, LH407_03695.
Glutaryl-CoA => Crotonoyl-CoA. Glutaryl-CoA + FAD <=> FADH2 + Crotonoyl-CoA + CO2 (R02487, EC 1.3.8.6). Catalysed by glutaryl-CoA dehydrogenase: LH407_10725.
Aldehyde <=> Fatty acid. Aldehyde + NAD+ + H2O <=> Fatty acid + NADH + H+ (R00631, EC 1.2.1.3). Catalysed by aldehyde dehydrogenase (NAD+): LH407_02035.

Modules complete in this genome:
beta-Oxidation, acyl-CoA synthesis (M00086)
